L-histidine biosynthesis in Methanohalophilus euhalobius

Class: Amino-acid biosynthesis. Proteins placed by automatic annotation (unreviewed entries).

Sub-pathway: L-histidine from 5-phospho-alpha-D-ribose 1-diphosphate
Step 1 of 9: ATP phosphoribosyltransferase (EC 2.4.2.17). Genes: hisG (SAMN06295989_10935, A0A285G6F5)
  1-(5-phospho-beta-D-ribosyl)-ATP + diphosphate = 5-phospho-alpha-D-ribose 1-diphosphate + ATP [RHEA:18473]
Step 2 of 9: phosphoribosyl-ATP diphosphatase (EC 3.6.1.31). Genes: hisE (SAMN06295989_103179, A0A285F7Z9)
  1-(5-phospho-beta-D-ribosyl)-ATP + H2O = 1-(5-phospho-beta-D-ribosyl)-5'-AMP + diphosphate + H(+) [RHEA:22828]
Step 3 of 9: phosphoribosyl-AMP cyclohydrolase (EC 3.5.4.19). Genes: hisI (SAMN06295989_103246, A0A285FAM1)
  1-(5-phospho-beta-D-ribosyl)-5'-AMP + H2O = 1-(5-phospho-beta-D-ribosyl)-5-[(5-phospho-beta-D-ribosylamino)methylideneamino]imidazole-4-carboxamide [RHEA:20049]
Step 4 of 9: 1-(5-phosphoribosyl)-5-[(5-phosphoribosylamino)methylideneamino]imidazole-4-carboxamide isomerase (EC 5.3.1.16). Genes: hisA (SAMN06295989_10934, A0A285G9E5)
  1-(5-phospho-beta-D-ribosyl)-5-[(5-phospho-beta-D-ribosylamino)methylideneamino]imidazole-4-carboxamide = 5-[(5-phospho-1-deoxy-D-ribulos-1-ylimino)methylamino]-1-(5-phospho-beta-D-ribosyl)imidazole-4-carboxamide [RHEA:15469]
Step 5 of 9: imidazole glycerol-phosphate synthase (EC 4.3.2.10). Genes: hisF (SAMN06295989_103197, A0A285F7U6)
  5-[(5-phospho-1-deoxy-D-ribulos-1-ylimino)methylamino]-1-(5-phospho-beta-D-ribosyl)imidazole-4-carboxamide + L-glutamine = D-erythro-1-(imidazol-4-yl)glycerol 3-phosphate + 5-amino-1-(5-phospho-beta-D-ribosyl)imidazole-4-carboxamide + L-glutamate + H(+) [RHEA:24793]
Step 5 of 9: imidazole glycerol-phosphate synthase (EC 4.3.2.10); glutaminase (EC 3.5.1.2). Genes: hisH (SAMN06295989_103241, A0A285FAI2)
  5-[(5-phospho-1-deoxy-D-ribulos-1-ylimino)methylamino]-1-(5-phospho-beta-D-ribosyl)imidazole-4-carboxamide + L-glutamine = D-erythro-1-(imidazol-4-yl)glycerol 3-phosphate + 5-amino-1-(5-phospho-beta-D-ribosyl)imidazole-4-carboxamide + L-glutamate + H(+) [RHEA:24793]
  L-glutamine + H2O = L-glutamate + NH4(+) [RHEA:15889]
Step 6 of 9: imidazoleglycerol-phosphate dehydratase (EC 4.2.1.19). Genes: hisB (SAMN06295989_10933, A0A285G6D5)
  D-erythro-1-(imidazol-4-yl)glycerol 3-phosphate = 3-(imidazol-4-yl)-2-oxopropyl phosphate + H2O [RHEA:11040]
Step 7 of 9: histidinol-phosphate transaminase (EC 2.6.1.9). Genes: hisC (SAMN06295989_1174, A0A285GJT2)
  L-histidinol phosphate + 2-oxoglutarate = 3-(imidazol-4-yl)-2-oxopropyl phosphate + L-glutamate [RHEA:23744]
Step 9 of 9: histidinol dehydrogenase (EC 1.1.1.23). Genes: hisD (SAMN06295989_10422, A0A285FTI0)
  L-histidinol + 2 NAD(+) + H2O = L-histidine + 2 NADH + 3 H(+) [RHEA:20641]
